Organism: Penelope pileata. Proteins placed by automatic annotation (unreviewed entries).

Sub-pathway: UDP-alpha-D-glucuronate from UDP-alpha-D-glucose
Step 1 of 1: UDP-glucose 6-dehydrogenase (EC 1.1.1.22). Genes: Ugdh (PENPIL_R04017, A0A851N9B2)
  UDP-alpha-D-glucose + 2 NAD(+) + H2O = UDP-alpha-D-glucuronate + 2 NADH + 3 H(+) [RHEA:23596]

Pathway: UDP-alpha-D-glucuronate biosynthesis (nucleotide-sugar biosynthesis) in Penelope pileata.
